Organism: Bugula neritina. Proteins placed by automatic annotation (unreviewed entries).

Sub-pathway: pyridoxine 5'-phosphate from D-erythrose 4-phosphate
Step 3 of 5: phosphoserine transaminase (EC 2.6.1.52). Genes: EB796_018178 (A0A7J7JBA2)
  O-phospho-L-serine + 2-oxoglutarate = 3-phosphooxypyruvate + L-glutamate [RHEA:14329]
  4-(phosphooxy)-L-threonine + 2-oxoglutarate = (R)-3-hydroxy-2-oxo-4-phosphooxybutanoate + L-glutamate [RHEA:16573]

Pathway: pyridoxine 5'-phosphate biosynthesis (cofactor biosynthesis) in Bugula neritina.
